CDP-diacylglycerol biosynthesis in Terriglobus albidus

Class: Phospholipid metabolism. Proteins placed by automatic annotation (unreviewed entries).

Sub-pathway: CDP-diacylglycerol from sn-glycerol 3-phosphate
Step 3 of 3: phosphatidate cytidylyltransferase (EC 2.7.7.41). Genes: FTW19_24860 (A0A5B9EIR1)
  a 1,2-diacyl-sn-glycero-3-phosphate + CTP + H(+) = a CDP-1,2-diacyl-sn-glycerol + diphosphate [RHEA:16229]
